L-lysine degradation via saccharopine pathway in Leptosomus discolor

Class: Amino-acid degradation. Proteins placed by automatic annotation (unreviewed entries).

Sub-pathway: glutaryl-CoA from L-lysine
Step 1 of 6: saccharopine dehydrogenase (NAD(+), L-glutamate-forming) (EC 1.5.1.9); saccharopine dehydrogenase (NADP(+), L-lysine-forming) (EC 1.5.1.8). Genes: N330_02143 (A0A091QAA3)
  L-saccharopine + NAD(+) + H2O = (S)-2-amino-6-oxohexanoate + L-glutamate + NADH + H(+) [RHEA:24520]
  L-saccharopine + NADP(+) + H2O = L-lysine + 2-oxoglutarate + NADPH + H(+) [RHEA:19373]
